Organism: Homo sapiens

Components:
- OS9 (Protein OS-9, UniProt Q13438)
- ERLEC1 (Endoplasmic reticulum lectin 1, UniProt Q96DZ1)

hu.MAP: huMAP3_06818.1
Evidence: machine learning method evidence used in automatic assertion (ECO:0008004)

Complex: Predicted complex ERLEC1-OS9
Complex Portal accession: CPX-22682